AMP biosynthesis via de novo pathway in Candidatus Avelusimicrobium gallicola

Class: Purine metabolism. Proteins placed by automatic annotation (unreviewed entries).

Sub-pathway: AMP from IMP
Step 1 of 2: adenylosuccinate synthase (EC 6.3.4.4). Genes: purA (B5F75_01660, A0A1Y4DF10)
  IMP + L-aspartate + GTP = N(6)-(1,2-dicarboxyethyl)-AMP + GDP + phosphate + 2 H(+) [RHEA:15753]
